Tricarboxylic acid cycle in Pelistega ratti

Class: Carbohydrate metabolism. Proteins placed by automatic annotation (unreviewed entries).

Sub-pathway: succinate from succinyl-CoA (ligase route)
Step 1 of 1: succinate--CoA ligase (ADP-forming) (EC 6.2.1.5); succinate--CoA ligase (GDP-forming) (EC 6.2.1.4). Genes: sucC (F9B74_08075, A0A6L9Y8R5), sucD (F9B74_08080, A0A6L9Y8W4)
  succinate + ATP + CoA = succinyl-CoA + ADP + phosphate [RHEA:17661]
  GTP + succinate + CoA = succinyl-CoA + GDP + phosphate [RHEA:22120]

Sub-pathway: fumarate from succinate (eukaryal route)
Step 1 of 1: succinate dehydrogenase (EC 1.3.5.1). Genes: F9B74_01310 (A0A6L9Y585)
  a quinone + succinate = fumarate + a quinol [RHEA:40523]

Sub-pathway: (S)-malate from fumarate
Step 1 of 1: fumarate hydratase (EC 4.2.1.2). Genes: fumC (F9B74_05825, A0A6L9Y667)
  (S)-malate = fumarate + H2O [RHEA:12460]

Sub-pathway: oxaloacetate from (S)-malate (quinone route)
Step 1 of 1: malate dehydrogenase (quinone) (EC 1.1.5.4). Genes: mqo (F9B74_00280, A0A6L9Y474)
  (S)-malate + a quinone = a quinol + oxaloacetate [RHEA:46012]

Sub-pathway: isocitrate from oxaloacetate
Step 1 of 2: citrate synthase (unknown stereospecificity) (EC 2.3.3.16); citrate (Si)-synthase (EC 2.3.3.1). Genes: gltA (F9B74_01295, A0A6L9Y463)
  oxaloacetate + acetyl-CoA + H2O = citrate + CoA + H(+) [RHEA:16845]
Step 2 of 2: aconitate hydratase (EC 4.2.1.3); 2-methylisocitrate dehydratase (EC 4.2.1.99). Genes: acnB (F9B74_01350, A0A6L9Y427)
  citrate = D-threo-isocitrate [RHEA:10336]
  (2S,3R)-3-hydroxybutane-1,2,3-tricarboxylate = 2-methyl-cis-aconitate + H2O [RHEA:17941]

Not placed at a step:
Other members. Genes: sdhD (F9B74_01315, A0A6L9Y3I1)
